EMBL GEMs Dethiobacter alkaliphilus AHT 1: genome-scale metabolic model of Dethiobacter alkaliphilus AHT 1
Built automatically with CarveMe from the RefSeq genome (Machado et al. 2018, PMID 30192979).

The model has 1275 reactions, 953 metabolites and 619 genes. Metabolites by compartment: cytosol 671, periplasm 155, extracellular space 127.
The model file names no subsystems; reactions are grouped by the subsystem or pathway that their identifiers have in BiGG, VMH, KEGG or MetaCyc, so a group may be only a fragment of its pathway.

Subsystems (reactions, genes):
- Exchange and demand reactions: 126, 0
- Glycerophospholipid metabolism: 108, 11
- Cofactor and Prosthetic Group Biosynthesis: 101, 83
- Cell Envelope Biosynthesis: 94, 36
- Transport, Inner Membrane: 90, 42
- Nucleotide Salvage Pathway: 85, 40
- Transport, Outer Membrane Porin: 63, 1
- Membrane Lipid Metabolism: 47, 16
- Transport: 40, 43
- Alternate Carbon Metabolism: 36, 36
- Transport, extracellular: 31, 22
- Arginine and proline metabolism: 28, 26
- Purine and Pyrimidine Biosynthesis: 23, 25
- Inorganic Ion Transport and Metabolism: 23, 10
- Tyrosine, Tryptophan, and Phenylalanine Metabolism: 22, 32
- Reactions with no subsystem: 20, 23
- Valine, leucine, and isoleucine metabolism: 19, 16
- Glycolysis / Gluconeogenesis: 16, 21
- Cysteine Metabolism: 13, 17
- Threonine and Lysine Metabolism: 12, 12
- Methionine Metabolism: 11, 12
- Oxidative Phosphorylation: 11, 10
- Murein Biosynthesis: 11, 4
- Amino Acid Metabolism: 10, 9
- Murein Recycling: 10, 4
- Amino acids and related molecules: 10, 9
- Transport, Outer Membrane: 9, 1
- Histidine metabolism: 8, 10
- 4 hydroxyphenylacetate catabolism: 7, 2
- Nitrogen metabolism: 7, 4
- Pentose phosphate pathway: 7, 6
- Energy Metabolism: 7, 10
- Folate Metabolism: 7, 6
- Central Metabolism: 7, 8
- Glycine and Serine Metabolism: 7, 7
- Lipids: 6, 6
- Citric Acid Cycle: 6, 6
- Pyruvate metabolism: 6, 9
- Alanine and Aspartate Metabolism: 6, 11
- Lysine metabolism: 6, 3
- Valine, leucine and isoleucine degradation: 5, 3
- Glutamate metabolism: 5, 11
- Anaplerotic Reactions: 5, 6
- Butanoate metabolism: 4, 3
- Nucleotide Metabolism: 4, 4
- Aromatic Compound degradation: 4, 0
- Wood Ljungadhl Pathway: 4, 12
- Vitamins and Cofactor Biosynthesis: 4, 4
- NAD Metabolism: 4, 2
- Nucleotides and nucleic acids: 3, 5
- Fatty Acid Degradation: 3, 7
- Riboflavin metabolism: 3, 3
- Lysine biosynthesis: 3, 1
- Pyrimidine metabolism: 3, 3
- Folate biosynthesis: 3, 3
- Fatty acid activation: 3, 3
- Fructose and mannose metabolism: 3, 2
- Glycine, serine, alanine, and threonine metabolism: 3, 2
- Nucleotides: 2, 3
- Glycerolipid metabolism: 2, 1
- Tryptophan metabolism: 2, 2
- cyanophycin metabolism: 2, 2
- Galactose metabolism: 2, 0
- Glyoxylate and dicarboxylate metabolism: 2, 1
- Methylglyoxal Metabolism: 2, 2
- Putative Transporters: 2, 1
- Biomass and maintenance functions: 2, 3
- Sulfur metabolism: 2, 1
- Aromatic Compounds Degradation, B Ketoadipate pathway: 1, 0
- Benzoate degradation: 1, 1
- Urea cycle and metabolism of amino groups: 1, 0
- Carbohydrate Metabolism: 1, 0
- Propanoate metabolism: 1, 1
- Alternate Carbon, Butanediol Metabolism: 1, 3
- Pyruvate Met: 1, 1
- IMP Biosynthesis: 1, 2
- Stickland Reaction: 1, 1
- Fatty Acid Metabolism: 1, 0
- Glucan Metabolism: 1, 1
- Glyoxylate Metabolism: 1, 1
- Calvin cycle/Pentose phosphate pathway: 1, 0
- Tyrosine metabolism: 1, 1
- Terpenoid backbone biosynthesis: 1, 1
- Citrate cycle (TCA cycle): 1, 1
- Channel-type facilitator: 1, 5
- Laminarine Metabolism: 1, 1
- Carbohydrates and related molecules: 1, 0
- 1 2 Propanediol Catabolism: 1, 0
- Nicotinate and nicotinamide metabolism: 1, 1
- Purine metabolism: 1, 1
- Other: 1, 0
- Aromatic Acid Breakdown: 1, 0
- Redox Metabolism: 1, 1
- Secondary transporters: 1, 1
- Glycogen and sucrose metabolism: 1, 1
- Oxidoreduction of electron transfer metabolites: 1, 0
- SUCC transport: 1, 1
- Photosynthesis: 1, 2
- SUC transport: 1, 0
- Cofactor and Prosthetic Group Metabolism: 1, 3
- ATP-driven transport: 1, 5

Biomass reaction Biomass reaction: 0.000215957 10-Formyltetrahydrofolate + 0.497466 L-Alanine + 0.000215957 S-Adenosyl-L-methionine + 0.286451 L-Arginine + 0.233442 L-Asparagine + 0.233442 L-Aspartate + 52.4155 ATP + 0.00504062 Calcium + 0.00504062 Chloride + 0.000557809 Coenzyme A + 9.68419e-05 Co2+ + 0.129292 CTP + 0.000686609 Cu2+ + 0.0886878 L-Cysteine + 0.0253397 DATP + 0.0261638 DCTP + 0.0261638 DGTP + 0.0253397 DTTP + 0.000215957 Flavin adenine dinucleotide oxidized + 0.00650293 Fe2+ + 0.00756142 Fe3+ + 0.254849 L-Glutamine + 0.254849 L-Glutamate + 0.59329 Glycine + 0.208303 GTP + 47.0666 H2O + 0.0917461 L-Histidine + 0.281354 L-Isoleucine + 0.189029 Potassium + 0.436303 L-Leucine + 0.332324 L-Lysine + 0.148832 L-Methionine + 0.00840103 Magnesium + 0.000215957 5,10-Methylenetetrahydrofolate + 0.000669178 Mn2+ + 9.68419e-05 Menaquinol 8 + 0.00177318 Nicotinamide adenine dinucleotide + 0.000432883 Nicotinamide adenine dinucleotide phosphate + 0.179414 L-Phenylalanine + 0.214074 L-Proline + 0.000215957 Pyridoxal 5'-phosphate + 0.000215957 Riboflavin + 0.208977 L-Serine + 0.004201 Sulfate + 0.000215957 5,6,7,8-Tetrahydrofolate + 0.000215957 Thiamine diphosphate + 0.245675 L-Threonine + 0.0550478 L-Tryptophan + 0.133541 L-Tyrosine + 0.0968419 Undecaprenyl-diphospho-N-acetylmuramoyl-(N-acetylglucosamine)-L-ala-D-glu-meso-2,6-diaminopimeloyl-D-ala-D-ala + 0.139553 UTP + 0.409798 L-Valine + 0.000330231 Zinc => 52.2462 ADP + 52.2462 H+ + 52.242 Phosphate + 0.749462 Diphosphate